Organism: Homo sapiens

Components:
- KANSL1 (KAT8 regulatory NSL complex subunit 1, UniProt Q7Z3B3)
- DUS2 (tRNA-dihydrouridine(20) synthase [NAD(P)+]-like, UniProt Q9NX74)

hu.MAP: huMAP3_04875.1
Evidence: machine learning method evidence used in automatic assertion (ECO:0008004)

Complex: Predicted complex DUS2-KANSL1
Complex Portal accession: CPX-24193